# Peptidoglycan biosynthesis - Tenuifilum thalassicum
KEGG pathway ttz00550
Organism: Tenuifilum thalassicum (Prokaryotes > Bacteria > Bacteroidota > Tenuifilum)
Genes are placed on KEGG's reference pathway by orthology. The organism may not use every step.
Class: Metabolism > Glycan biosynthesis and metabolism

[Reactions]
  UDP-N-acetyl-alpha-D-glucosamine => UDP-N-acetyl-3-(1-carboxyvinyl)-D-glucosamine. Phosphoenolpyruvate + UDP-N-acetyl-alpha-D-glucosamine <=> UDP-N-acetyl-3-(1-carboxyvinyl)-D-glucosamine + Orthophosphate (R00660, EC 2.5.1.7). Catalysed by UDP-N-acetylglucosamine 1-carboxyvinyltransferase: murA (FHG85_02435).
  UDP-N-acetyl-3-(1-carboxyvinyl)-D-glucosamine => UDP-N-acetylmuramate. UDP-N-acetylmuramate + NAD+ <=> UDP-N-acetyl-3-(1-carboxyvinyl)-D-glucosamine + NADH + H+ (R03191, EC 1.3.1.98). Catalysed by UDP-N-acetylmuramate dehydrogenase: murB (FHG85_07615).
  UDP-N-acetylmuramate => UDP-N-acetylmuramoyl-L-alanine. ATP + UDP-N-acetylmuramate + L-Alanine <=> ADP + Orthophosphate + UDP-N-acetylmuramoyl-L-alanine (R03193, EC 6.3.2.8). Catalysed by UDP-N-acetylmuramate--alanine ligase: FHG85_02735.
  UDP-N-acetylmuramoyl-L-alanine => UDP-N-acetylmuramoyl-L-alanyl-D-glutamate. ATP + UDP-N-acetylmuramoyl-L-alanine + D-Glutamate <=> ADP + Orthophosphate + UDP-N-acetylmuramoyl-L-alanyl-D-glutamate (R02783, EC 6.3.2.9). Catalysed by UDP-N-acetylmuramoylalanine--D-glutamate ligase: murD (FHG85_02720).
  UDP-N-acetylmuramoyl-L-alanyl-gamma-D-glutamyl-L-lysine + D-Alanyl-D-alanine => UDPMurNAc(oyl-L-Ala-D-gamma-Glu-L-Lys-D-Ala-D-Ala). ATP + UDP-N-acetylmuramoyl-L-alanyl-gamma-D-glutamyl-L-lysine + D-Alanyl-D-alanine <=> ADP + Orthophosphate + UDPMurNAc(oyl-L-Ala-D-gamma-Glu-L-Lys-D-Ala-D-Ala) (R04573, EC 6.3.2.10). Catalysed by Alr-MurF fusion protein: FHG85_02875; UDP-N-acetylmuramoyl-tripeptide--D-alanyl-D-alanine ligase: FHG85_04160.
  UDPMurNAc(oyl-L-Ala-D-gamma-Glu-L-Lys-D-Ala-D-Ala) + di-trans,poly-cis-Undecaprenyl phosphate => MurAc(oyl-L-Ala-D-gamma-Glu-L-Lys-D-Ala-D-Ala)-diphospho-undecaprenol. UDPMurNAc(oyl-L-Ala-D-gamma-Glu-L-Lys-D-Ala-D-Ala) + di-trans,poly-cis-Undecaprenyl phosphate <=> UMP + MurAc(oyl-L-Ala-D-gamma-Glu-L-Lys-D-Ala-D-Ala)-diphospho-undecaprenol (R05629, EC 2.7.8.13). Catalysed by phospho-N-acetylmuramoyl-pentapeptide-transferase: FHG85_02715.
  MurAc(oyl-L-Ala-D-gamma-Glu-L-Lys-D-Ala-D-Ala)-diphospho-undecaprenol => Undecaprenyl-diphospho-N-acetylmuramoyl-(N-acetylglucosamine)-L-alanyl-gamma-D-glutamyl-L-lysyl-D-alanyl-D-alanine. MurAc(oyl-L-Ala-D-gamma-Glu-L-Lys-D-Ala-D-Ala)-diphospho-undecaprenol + UDP-N-acetyl-alpha-D-glucosamine <=> Undecaprenyl-diphospho-N-acetylmuramoyl-(N-acetylglucosamine)-L-alanyl-gamma-D-glutamyl-L-lysyl-D-alanyl-D-alanine + UDP (R05662, EC 2.4.1.227). Catalysed by UDP-N-acetylglucosamine--N-acetylmuramyl-(pentapeptide) pyrophosphoryl-undecaprenol N-acetylglucosamine transferase: murG (FHG85_02730).
  UDP-N-acetylmuramoyl-L-alanyl-D-glutamate => UDP-N-acetylmuramoyl-L-alanyl-gamma-D-glutamyl-meso-2,6-diaminopimelate. ATP + UDP-N-acetylmuramoyl-L-alanyl-D-glutamate + meso-2,6-Diaminoheptanedioate <=> ADP + Orthophosphate + UDP-N-acetylmuramoyl-L-alanyl-gamma-D-glutamyl-meso-2,6-diaminopimelate (R02788, EC 6.3.2.13). Catalysed by UDP-N-acetylmuramoyl-L-alanyl-D-glutamate--2,6-diaminopimelate ligase: FHG85_02710.
  UDP-N-acetylmuramoyl-L-alanyl-gamma-D-glutamyl-meso-2,6-diaminopimelate + D-Alanyl-D-alanine => UDP-N-acetylmuramoyl-L-alanyl-D-glutamyl-6-carboxy-L-lysyl-D-alanyl-D-alanine. ATP + UDP-N-acetylmuramoyl-L-alanyl-gamma-D-glutamyl-meso-2,6-diaminopimelate + D-Alanyl-D-alanine <=> ADP + Orthophosphate + UDP-N-acetylmuramoyl-L-alanyl-D-glutamyl-6-carboxy-L-lysyl-D-alanyl-D-alanine (R04617, EC 6.3.2.10). Catalysed by Alr-MurF fusion protein: FHG85_02875; UDP-N-acetylmuramoyl-tripeptide--D-alanyl-D-alanine ligase: FHG85_04160.
  UDP-N-acetylmuramoyl-L-alanyl-D-glutamyl-6-carboxy-L-lysyl-D-alanyl-D-alanine + di-trans,poly-cis-Undecaprenyl phosphate => Undecaprenyl-diphospho-N-acetylmuramoyl-L-alanyl-D-glutamyl-meso-2,6-diaminopimeloyl-D-alanyl-D-alanine. UDP-N-acetylmuramoyl-L-alanyl-D-glutamyl-6-carboxy-L-lysyl-D-alanyl-D-alanine + di-trans,poly-cis-Undecaprenyl phosphate <=> UMP + Undecaprenyl-diphospho-N-acetylmuramoyl-L-alanyl-D-glutamyl-meso-2,6-diaminopimeloyl-D-alanyl-D-alanine (R05630, EC 2.7.8.13). Catalysed by phospho-N-acetylmuramoyl-pentapeptide-transferase: FHG85_02715.
  Undecaprenyl-diphospho-N-acetylmuramoyl-L-alanyl-D-glutamyl-meso-2,6-diaminopimeloyl-D-alanyl-D-alanine => Undecaprenyl-diphospho-N-acetylmuramoyl-(N-acetylglucosamine)-L-alanyl-D-glutamyl-meso-2,6-diaminopimeloyl-D-alanyl-D-alanine. Undecaprenyl-diphospho-N-acetylmuramoyl-L-alanyl-D-glutamyl-meso-2,6-diaminopimeloyl-D-alanyl-D-alanine + UDP-N-acetyl-alpha-D-glucosamine <=> Undecaprenyl-diphospho-N-acetylmuramoyl-(N-acetylglucosamine)-L-alanyl-D-glutamyl-meso-2,6-diaminopimeloyl-D-alanyl-D-alanine + UDP (R05032, EC 2.4.1.227). Catalysed by UDP-N-acetylglucosamine--N-acetylmuramyl-(pentapeptide) pyrophosphoryl-undecaprenol N-acetylglucosamine transferase: murG.
  UDP-N-acetyl-3-(1-carboxyvinyl)-D-glucosamine => UDP-N-acetylmuramate. UDP-N-acetylmuramate + NADP+ <=> UDP-N-acetyl-3-(1-carboxyvinyl)-D-glucosamine + NADPH + H+ (R03192, EC 1.3.1.98). Catalysed by UDP-N-acetylmuramate dehydrogenase: murB.
  D-Alanine <=> D-Alanyl-D-alanine. ATP + 2 D-Alanine <=> ADP + Orthophosphate + D-Alanyl-D-alanine (R01150, EC 6.3.2.4). Catalysed by D-alanine-D-alanine ligase: FHG85_11250.
  trans,trans-Farnesyl diphosphate => di-trans,poly-cis-Undecaprenyl diphosphate. trans,trans-Farnesyl diphosphate + 8 Isopentenyl diphosphate <=> di-trans,poly-cis-Undecaprenyl diphosphate + 8 Diphosphate (R06447, EC 2.5.1.31). Catalysed by undecaprenyl diphosphate synthase: FHG85_01580.
  di-trans,poly-cis-Undecaprenyl diphosphate => di-trans,poly-cis-Undecaprenyl phosphate. di-trans,poly-cis-Undecaprenyl diphosphate + H2O <=> di-trans,poly-cis-Undecaprenyl phosphate + Orthophosphate (R05627, EC 3.6.1.27). Catalysed by undecaprenyl-diphosphatase: FHG85_11850; undecaprenyl-diphosphatase: FHG85_12090.

[Other genes on the map]
  mtgA (FHG85_08280): monofunctional biosynthetic peptidoglycan transglycosylase [K03814; EC 2.4.99.28]
  FHG85_00720: penicillin-binding protein [K05366; EC 2.4.99.28, 3.4.16.4]
  pbpC (FHG85_11600): penicillin-binding protein 1C [K05367; EC 2.4.99.28]
  mrdA (FHG85_03095): penicillin-binding protein 2 [K05515; EC 3.4.16.4]
  FHG85_02705: PASTA domain-containing protein [K03587; EC 3.4.16.4]
